Organism: Mus musculus (translated from human by orthology)
Evidence: text mining, prediction, high-throughput screens or automatic expansion of pathway diagrams; not curated as such by hand

Text-mined or predicted regulation:
Tp73 (Tumor protein p73) induces transcription of [this gene product] [ExTRI, GEREDB; PMID 16831876]
Transcription factors without a cited paper, each regulates transcription of [this gene product]: Atf3, Nfe2, Usf1, Usf2 [ENCODE-proximal]; Cebpa, Ctcf, Egr1, Hnf4a [PAZAR, DoRothEA confidence D]; Hmgn3, Klf1, Klf5, Tgif2, Thap1 [ReMap, DoRothEA confidence D]

Target: Hagh
Identifier: A0A0R4J052